A KEGG organism pathway
Organism: Tsuneonella flava (Prokaryotes > Bacteria > Alphaproteobacteria > Tsuneonella)
Derived from the reference map by orthology, which does not show that the pathway is active here.

[Genes]
  IDJ81_04440: CoA transferase [K01796; EC 5.1.99.4]
  IDJ81_02490: long-chain fatty acid--CoA ligase [K01897; EC 6.2.1.3]
  IDJ81_02890: long-chain fatty acid--CoA ligase [K01897; EC 6.2.1.3]
  IDJ81_04990: AMP-binding protein [K01897; EC 6.2.1.3]
  nudC (IDJ81_05855): NAD(+) diphosphatase [K03426; EC 3.6.1.22]
  IDJ81_10000: NADP-dependent isocitrate dehydrogenase [K00031; EC 1.1.1.42]
  IDJ81_01765: superoxide dismutase family protein [K04565; EC 1.15.1.1]
  IDJ81_13850: superoxide dismutase [K04564; EC 1.15.1.1]

The pathway described above: Peroxisome - Tsuneonella flava
KEGG pathway tfv04146
Class: Cellular Processes > Transport and catabolism
